Organism: Sphingomonas aracearum. Proteins placed by automatic annotation (unreviewed entries).

Other members. Genes: DVW87_08995 (A0A369VW81), folK (DVW87_05930, A0A369VXZ2)

Pathway: tetrahydrofolate biosynthesis (cofactor biosynthesis) in Sphingomonas aracearum.
